One subsystem of AGORA2 Bacillus licheniformis HRBL 15TDI7, a genome-scale metabolic model of Bacillus licheniformis HRBL 15TDI7, version 2.01: 11 reactions and 14 genes.

reaction | equation | compartment | EC | gene rule | PMID
3,4-Dihydroxy-2-butanone-4-phosphate synthase | D-ribulose 5-phosphate(2-) → 3,4-dihydroxy-2-butanone 4-phosphate + Formate + proton | cytosol | 4.1.99.12 | (Bacillus_licheniformis_HRBL_15TDI7__.RAST.CDS.2296 or Bacillus_licheniformis_HRBL_15TDI7__.RAST.CDS.2689) and Bacillus_licheniformis_HRBL_15TDI7__.RAST.CDS.2689 | -
riboflavin synthase | 4-(1-D-Ribitylamino)-5-aminouracil + 3,4-dihydroxy-2-butanone 4-phosphate → 6,7-Dimethyl-8-(1-D-ribityl)lumazine + 2 Water + hydrogenphosphate | cytosol | 2.5.1.9 | Bacillus_licheniformis_HRBL_15TDI7__.RAST.CDS.2688 | -
riboflavin synthase | 2 6,7-Dimethyl-8-(1-D-ribityl)lumazine → 4-(1-D-Ribitylamino)-5-aminouracil + Riboflavin | cytosol | 2.5.1.9 | Bacillus_licheniformis_HRBL_15TDI7__.RAST.CDS.2690 | -
Riboflavin Kinase | ATP + Riboflavin → ADP + FMN + proton | cytosol | 2.7.1.26 | Bacillus_licheniformis_HRBL_15TDI7__.RAST.CDS.1837 and Bacillus_licheniformis_HRBL_15TDI7__.RAST.CDS.1837 | -
FMN Adenylyltransferase | ATP + FMN + proton → Flavin adenine dinucleotide oxidized + Diphosphate | cytosol | 2.7.7.2 | Bacillus_licheniformis_HRBL_15TDI7__.RAST.CDS.1837 and Bacillus_licheniformis_HRBL_15TDI7__.RAST.CDS.1837 | -
Ferroxidase | 4 Fe2+ + 4 proton + O2 → 4 Fe3+ + 2 Water | cytosol | 1.16.3.1 | Bacillus_licheniformis_HRBL_15TDI7__.RAST.CDS.3749 or Bacillus_licheniformis_HRBL_15TDI7__.RAST.CDS.3482 | -
GTP cyclohydrolase II | GTP + 3 Water → 2,5-Diamino-6-hydroxy-4-(5-phosphoribosylamino)-pyrimidine + Formate + 2 proton + Diphosphate | cytosol | 3.5.4.25 | Bacillus_licheniformis_HRBL_15TDI7__.RAST.CDS.2296 or Bacillus_licheniformis_HRBL_15TDI7__.RAST.CDS.2689 | -
diaminohydroxyphosphoribosylaminopyrimidine deaminase | 2,5-Diamino-6-hydroxy-4-(5-phosphoribosylamino)-pyrimidine + Water + proton → 5-Amino-6-(5-phosphoribosylamino)uracil + Ammonium | cytosol | 3.5.4.26 | Bacillus_licheniformis_HRBL_15TDI7__.RAST.CDS.2691 and Bacillus_licheniformis_HRBL_15TDI7__.RAST.CDS.2691 | -
5-amino-6-(5-phosphoribosylamino)uracil reductase | 5-Amino-6-(5-phosphoribosylamino)uracil + proton + Nicotinamide adenine dinucleotide phosphate - reduced → 5-Amino-6-(5-phosphoribitylamino)uracil + Nicotinamide adenine dinucleotide phosphate | cytosol | 1.1.1.193 | Bacillus_licheniformis_HRBL_15TDI7__.RAST.CDS.2691 | -
GTP diphosphokinase | ATP + GTP → AMP + Guanosine 3-diphosphate 5-triphosphate + proton | cytosol | 2.7.6.5 | Bacillus_licheniformis_HRBL_15TDI7__.RAST.CDS.3143 or (Bacillus_licheniformis_HRBL_15TDI7__.RAST.CDS.4317 or Bacillus_licheniformis_HRBL_15TDI7__.RAST.CDS.1282 or Bacillus_licheniformis_HRBL_15TDI7__.RAST.CDS.3231) | -
5-Nucleotidase (dTMP) | Water + NMN → hydrogenphosphate + N-Ribosylnicotinamide | cytosol | 3.1.3.35, 3.1.3.5, 3.1.3.89 | Bacillus_licheniformis_HRBL_15TDI7__.RAST.CDS.983 or Bacillus_licheniformis_HRBL_15TDI7__.RAST.CDS.814 | -

Subsystem: Vitamin B2 metabolism